Organism: Aspergillus ruber CBS 135680. Proteins placed by automatic annotation (unreviewed entries).

Sub-pathway: L-glutamate 5-semialdehyde from L-glutamate
Step 2 of 2: glutamate-5-semialdehyde dehydrogenase (EC 1.2.1.41). Genes: EURHEDRAFT_328210 (A0A017SK26)
  L-glutamate 5-semialdehyde + phosphate + NADP(+) = L-glutamyl 5-phosphate + NADPH + H(+) [RHEA:19541]

Sub-pathway: L-glutamate 5-semialdehyde from L-ornithine
Step 1 of 1: ornithine aminotransferase (EC 2.6.1.13). Genes: EURHEDRAFT_415681 (A0A017S6K6)
  a 2-oxocarboxylate + L-ornithine = L-glutamate 5-semialdehyde + an L-alpha-amino acid [RHEA:13877]

Sub-pathway: L-proline from L-glutamate 5-semialdehyde
Step 1 of 1: pyrroline-5-carboxylate reductase (EC 1.5.1.2). Genes: EURHEDRAFT_410172 (A0A017SLH1), EURHEDRAFT_409925 (A0A017SM34)
  L-proline + NADP(+) = (S)-1-pyrroline-5-carboxylate + NADPH + 2 H(+) [RHEA:14109]

Pathway: L-proline biosynthesis (amino-acid biosynthesis) in Aspergillus ruber CBS 135680.
